Organism: Nocardioides albus. Proteins placed by automatic annotation (unreviewed entries).

Sub-pathway: D-ribose 5-phosphate from beta-D-ribopyranose
Step 2 of 2: ribokinase (EC 2.7.1.15). Genes: rbsK (FHS12_003590, A0A7W5A6K1), rbsK (FHS12_005335, A0A7W5AA95)
  D-ribose + ATP = D-ribose 5-phosphate + ADP + H(+) [RHEA:13697]

Pathway: D-ribose degradation (carbohydrate metabolism) in Nocardioides albus.
